External stimuli response > symbiont > lipid biosynthesis > glycerol-3-phosphate acyl transferase (RAM2)
Petunia axillaris, MapMan bin assignment (PLAZA 5.0)

Identifier: 26.10.3.2
Parent bin: External stimuli response > symbiont > lipid biosynthesis

Genes assigned to this bin (2):
- Peaxi162Scf00094g00051
- Peaxi162Scf00129g00625
